Protein translocation > mitochondrion > outer mitochondrion membrane SAM insertion system
Beta vulgaris subsp. vulgaris, MapMan bin assignment (MapMan store resource 534)

Identifier: 23.2.3
Parent bin: Protein translocation > mitochondrion
Child terms with annotated genes: Protein translocation > mitochondrion > outer mitochondrion membrane SAM insertion system > component SAM/Tob55 (1); Protein translocation > mitochondrion > outer mitochondrion membrane SAM insertion system > component Metaxin (1)

Protein translocation > mitochondrion > outer mitochondrion membrane SAM insertion system > component SAM/Tob55 (1):
bv2_045730_szwa

Protein translocation > mitochondrion > outer mitochondrion membrane SAM insertion system > component Metaxin (1):
bv8_198200_ajgc
